L-homocysteine biosynthesis in Ralstonia insidiosa

Class: Amino-acid biosynthesis. Proteins placed by automatic annotation (unreviewed entries).

Sub-pathway: L-homocysteine from S-adenosyl-L-homocysteine
Step 1 of 1: adenosylhomocysteinase (EC 3.13.2.1). Genes: ahcY (A9Y76_18000, A0A192A1G4)
  S-adenosyl-L-homocysteine + H2O = L-homocysteine + adenosine [RHEA:21708]
